# Glycolysis / Gluconeogenesis - Pseudoblastomonas flavescens
KEGG pathway aflv00010
Organism: Pseudoblastomonas flavescens (Prokaryotes > Bacteria > Alphaproteobacteria > Pseudoblastomonas)
Genes are placed on KEGG's reference pathway by orthology. The organism may not use every step.
Class: Metabolism > Carbohydrate metabolism

Gluconeogenesis, oxaloacetate => fructose-6P (module M00003, complete in this genome)
1. Oxaloacetate => Phosphoenolpyruvate. ATP + Oxaloacetate <=> ADP + Phosphoenolpyruvate + CO2 (R00341, EC 4.1.1.49). Catalysed by phosphoenolpyruvate carboxykinase (ATP): QQW98_01045.
2. Phosphoenolpyruvate <=> 2-Phospho-D-glycerate. 2-Phospho-D-glycerate <=> Phosphoenolpyruvate + H2O (R00658, EC 4.2.1.11). Catalysed by enolase 1/2/3: eno (QQW98_12050).
3. 2-Phospho-D-glycerate <=> 3-Phospho-D-glycerate (R01518, EC 5.4.2.11). Catalysed by 2,3-bisphosphoglycerate-dependent phosphoglycerate mutase: gpmA (QQW98_04635).
4. 3-Phospho-D-glycerate <=> 3-Phospho-D-glyceroyl phosphate. ATP + 3-Phospho-D-glycerate <=> ADP + 3-Phospho-D-glyceroyl phosphate (R01512, EC 2.7.2.3). Catalysed by phosphoglycerate kinase: QQW98_12535.
5. 3-Phospho-D-glyceroyl phosphate <=> D-Glyceraldehyde 3-phosphate. D-Glyceraldehyde 3-phosphate + Orthophosphate + NAD+ <=> 3-Phospho-D-glyceroyl phosphate + NADH + H+ (R01061, EC 1.2.1.12). Catalysed by glyceraldehyde 3-phosphate dehydrogenase (phosphorylating): gap (QQW98_12540).
6. D-Glyceraldehyde 3-phosphate <=> Glycerone phosphate (R01015, EC 5.3.1.1). Catalysed by triosephosphate isomerase (TIM): tpiA (QQW98_11130).
7. Glycerone phosphate + D-Glyceraldehyde 3-phosphate <=> D-Fructose 1,6-bisphosphate. D-Fructose 1,6-bisphosphate <=> Glycerone phosphate + D-Glyceraldehyde 3-phosphate (R01068, EC 4.1.2.13). Catalysed by fructose-bisphosphate aldolase, class I: QQW98_12520.
8. D-Fructose 1,6-bisphosphate => D-Fructose 6-phosphate. D-Fructose 1,6-bisphosphate + H2O <=> D-Fructose 6-phosphate + Orthophosphate (R00762, EC 3.1.3.11). Catalysed by fructose-1,6-bisphosphatase II / sedoheptulose-1,7-bisphosphatase: glpX (QQW98_04440).

Pyruvate oxidation, pyruvate => acetyl-CoA (module M00307, complete in this genome)
1. Pyruvate + Thiamin diphosphate => 2-(alpha-Hydroxyethyl)thiamine diphosphate. Pyruvate + Thiamin diphosphate <=> 2-(alpha-Hydroxyethyl)thiamine diphosphate + CO2 (R00014, EC 1.2.4.1). Catalysed by pyruvate dehydrogenase E1 component subunit alpha: pdhA (QQW98_11190); pyruvate dehydrogenase E1 component subunit beta: QQW98_11195.
2. 2-(alpha-Hydroxyethyl)thiamine diphosphate + Enzyme N6-(lipoyl)lysine <=> [Dihydrolipoyllysine-residue acetyltransferase] S-acetyldihydrolipoyllysine + Thiamin diphosphate (R03270, EC 1.2.4.1). Catalysed by pyruvate dehydrogenase E1 component subunit alpha: pdhA; pyruvate dehydrogenase E1 component subunit beta: QQW98_11195.
3. [Dihydrolipoyllysine-residue acetyltransferase] S-acetyldihydrolipoyllysine <=> Acetyl-CoA + Enzyme N6-(dihydrolipoyl)lysine. Acetyl-CoA + Enzyme N6-(dihydrolipoyl)lysine <=> CoA + [Dihydrolipoyllysine-residue acetyltransferase] S-acetyldihydrolipoyllysine (R02569, EC 2.3.1.12). Catalysed by pyruvate dehydrogenase E2 component (dihydrolipoyllysine-residue acetyltransferase): QQW98_11530.
* Alternative to steps 1-3: Pyruvate => Acetyl-CoA. Pyruvate + CoA + NAD+ <=> Acetyl-CoA + CO2 + NADH + H+ (R00209, EC 1.2.1.104). Catalysed by pyruvate dehydrogenase E1 component subunit alpha: pdhA; pyruvate dehydrogenase E1 component subunit beta: QQW98_11195; dihydrolipoyl dehydrogenase: lpdA (QQW98_09990), lpdA (QQW98_11515); pyruvate dehydrogenase E2 component (dihydrolipoyllysine-residue acetyltransferase): QQW98_11530. Alternatively: 2 Reduced ferredoxin + Acetyl-CoA + CO2 + 2 H+ <=> 2 Oxidized ferredoxin + Pyruvate + CoA (R01196, EC 1.2.7.11). Catalysed by 2-oxoglutarate/2-oxoacid ferredoxin oxidoreductase subunit alpha: QQW98_10845; 2-oxoglutarate/2-oxoacid ferredoxin oxidoreductase subunit beta: QQW98_10850.
4. Enzyme N6-(dihydrolipoyl)lysine <=> Enzyme N6-(lipoyl)lysine. Enzyme N6-(dihydrolipoyl)lysine + NAD+ <=> Enzyme N6-(lipoyl)lysine + NADH + H+ (R07618, EC 1.8.1.4). Catalysed by dihydrolipoyl dehydrogenase: lpdA.

Glycolysis (Embden-Meyerhof pathway), glucose => pyruvate (module M00001, partly present)
1. alpha-D-Glucose => alpha-D-Glucose 6-phosphate. ATP + alpha-D-Glucose <=> ADP + alpha-D-Glucose 6-phosphate (R01786, EC 2.7.1.2). Catalysed by glucokinase: glk (QQW98_07850).
2. alpha-D-Glucose 6-phosphate <=> D-Fructose 6-phosphate (R13199, EC 5.3.1.9). Catalysed by glucose-6-phosphate isomerase: pgi (QQW98_13120).
3. D-Fructose 6-phosphate => D-Fructose 1,6-bisphosphate. Reaction R00756 or R05805. No gene is listed for this step.
4. D-Fructose 1,6-bisphosphate <=> Glycerone phosphate + D-Glyceraldehyde 3-phosphate. Reaction R01068 (QQW98_12520), as in step 7 of module M00003.
5. Glycerone phosphate <=> D-Glyceraldehyde 3-phosphate. Reaction R01015 (tpiA), as in step 6 of module M00003.
6. D-Glyceraldehyde 3-phosphate <=> 3-Phospho-D-glyceroyl phosphate. Reaction R01061 (gap), as in step 5 of module M00003.
7. 3-Phospho-D-glyceroyl phosphate <=> 3-Phospho-D-glycerate. Reaction R01512 (QQW98_12535), as in step 4 of module M00003.
8. 3-Phospho-D-glycerate <=> 2-Phospho-D-glycerate. Reaction R01518 (gpmA), as in step 3 of module M00003.
9. 2-Phospho-D-glycerate <=> Phosphoenolpyruvate. Reaction R00658 (eno), as in step 2 of module M00003.
10. Phosphoenolpyruvate => Pyruvate. ATP + Pyruvate <=> ADP + Phosphoenolpyruvate (R00200, EC 2.7.1.40). Catalysed by pyruvate kinase: pyk (QQW98_06215).

Further reactions
* beta-D-Glucose => beta-D-Glucose 6-phosphate. ATP + beta-D-Glucose <=> ADP + beta-D-Glucose 6-phosphate (R01600, EC 2.7.1.2). Catalysed by glucokinase: glk.
* alpha-D-Glucose 6-phosphate <=> beta-D-Glucose 6-phosphate (R02739, EC 5.3.1.9). Catalysed by glucose-6-phosphate isomerase: pgi.
* alpha-D-Glucose 6-phosphate <=> beta-D-Fructose 6-phosphate (R02740, EC 5.3.1.9). Catalysed by glucose-6-phosphate isomerase: pgi.
* Pyruvate <=> Phosphoenolpyruvate. ATP + Pyruvate + Orthophosphate <=> AMP + Phosphoenolpyruvate + Diphosphate (R00206, EC 2.7.9.1). Catalysed by pyruvate, orthophosphate dikinase: ppdK (QQW98_11780).
* Acetate => Acetyl-CoA. ATP + Acetate + CoA <=> AMP + Diphosphate + Acetyl-CoA (R00235, EC 6.2.1.1). Catalysed by acetyl-CoA synthetase: acs (QQW98_08260).
* Ethanol <=> Acetaldehyde. Ethanol + NAD+ <=> Acetaldehyde + NADH + H+ (R00754, EC 1.1.1.1). Catalysed by S-(hydroxymethyl)glutathione dehydrogenase / alcohol dehydrogenase: QQW98_03305, QQW98_07940, QQW98_08770.

Modules complete in this genome
* Glycolysis, core module involving three-carbon compounds (M00002)
* Gluconeogenesis, oxaloacetate => fructose-6P (M00003)
* Pyruvate oxidation, pyruvate => acetyl-CoA (M00307)
